Organism: Hapsidospora chrysogenum ATCC 11550. Proteins placed by automatic annotation (unreviewed entries).

Sub-pathway: AMP from adenine
Step 1 of 1: adenine phosphoribosyltransferase (EC 2.4.2.7). Genes: ACRE_014330 (A0A086TEM4)
  AMP + diphosphate = 5-phospho-alpha-D-ribose 1-diphosphate + adenine [RHEA:16609]

Sub-pathway: AMP from adenosine
Step 1 of 1: adenosine kinase (EC 2.7.1.20). Genes: ACRE_089510 (A0A086STF0), ACRE_089500 (A0A086STF5)
  adenosine + ATP = AMP + ADP + H(+) [RHEA:20824]

Pathway: AMP biosynthesis via salvage pathway (purine metabolism) in Hapsidospora chrysogenum ATCC 11550.
